DTDP-L-rhamnose biosynthesis in Thalassotalea litorea

Class: Carbohydrate biosynthesis. Proteins placed by automatic annotation (unreviewed entries).

Member: dTDP-4-dehydrorhamnose 3,5-epimerase (EC 5.1.3.13). Genes: rfbC (FE810_10530, A0A5R9IK89)
  dTDP-4-dehydro-6-deoxy-alpha-D-glucose = dTDP-4-dehydro-beta-L-rhamnose [RHEA:16969]
Member: dTDP-4-dehydrorhamnose reductase (EC 1.1.1.133). Genes: rfbD (FE810_10535, A0A5R9IH72)
  dTDP-beta-L-rhamnose + NADP(+) = dTDP-4-dehydro-beta-L-rhamnose + NADPH + H(+) [RHEA:21796]
